Organism: Lolium perenne
Source: MapMan bin assignment (PLAZA 5.0)

Genes assigned to this bin (1):
- V3.Lp_chr2_0G578

MapMan bin: Protein translocation > nucleus > nucleocytoplasmic transport > cargo receptor activities > import karyopherin (KA120)
Identifier: 23.5.1.2.7
Parent bin: Protein translocation > nucleus > nucleocytoplasmic transport > cargo receptor activities
